Teichoic acid biosynthesis in Fontibacillus phaseoli

Class: Cell wall biogenesis. Proteins placed by automatic annotation (unreviewed entries).

Member: N-acetylglucosaminyldiphosphoundecaprenol N-acetyl-beta-D-mannosaminyltransferase (EC 2.4.1.187). Genes: DFP94_105119 (A0A369BC43)
  UDP-N-acetyl-alpha-D-mannosamine + N-acetyl-alpha-D-glucosaminyl-di-trans,octa-cis-undecaprenyl diphosphate = N-acetyl-beta-D-mannosaminyl-(1->4)-N-acetyl-alpha-D-glucosaminyl di-trans,octa-cis-undecaprenyl diphosphate + UDP + H(+) [RHEA:16053]
